Organism: Desulfosporosinus lacus DSM 15449. Proteins placed by automatic annotation (unreviewed entries).

Sub-pathway: prephenate from chorismate
Step 1 of 1: chorismate mutase (EC 5.4.99.5). Genes: SAMN02746098_02700 (A0A1M5YWX1)
  chorismate = prephenate [RHEA:13897]

Pathway: prephenate biosynthesis (metabolic intermediate biosynthesis) in Desulfosporosinus lacus DSM 15449.
